PlantSEED subsystem: Chlorophyll Biosynthesis

Organism: Sorghum bicolor. PlantSEED functional roles with their genes and reactions; genes were assigned by protein similarity to curated Arabidopsis enzymes.

Uroporphyrinogen III decarboxylase (EC 4.1.1.37)
  genes: Sobic.001G379700, Sobic.003G225100
  4 H+ + UroporphyrinogenIII => 4 CO2 + CoproporphyrinogenIII
Coproporphyrinogen III oxidase, aerobic (EC 1.3.3.3)
  genes: Sobic.006G210800, Sobic.007G076700
  O2 + 2 H+ + CoproporphyrinogenIII => 2 H2O + 2 CO2 + ProtoporphyrinogenIX
Protoporphyrinogen IX oxidase, aerobic, HemY (EC 1.3.3.4)
  genes: Sobic.003G137100, Sobic.006G129700
  3 O2 + 2 ProtoporphyrinogenIX <=> 6 H2O + 2 Protoporphyrin
Protoporphyrin IX Mg-chelatase subunit D (EC 6.6.1.1)
  genes: Sobic.001G041800
  H2O + ATP + Mg + Protoporphyrin <=> ADP + Phosphate + 3 H+ + Mg-protoporphyrin IX
Protoporphyrin IX Mg-chelatase subunit H (EC 6.6.1.1)
  genes: Sobic.006G264900
  H2O + ATP + Mg + Protoporphyrin <=> ADP + Phosphate + 3 H+ + Mg-protoporphyrin IX
Protoporphyrin IX Mg-chelatase subunit I (EC 6.6.1.1)
  genes: Sobic.008G051000
  H2O + ATP + Mg + Protoporphyrin <=> ADP + Phosphate + 3 H+ + Mg-protoporphyrin IX
Mg-protoporphyrin O-methyltransferase (EC 2.1.1.11)
  genes: Sobic.010G022100
  S-Adenosyl-L-methionine + Mg-protoporphyrin IX <=> S-Adenosyl-homocysteine + Mg-Protoporphyrin IX 13-monomethyl ester
Mg protoporphyrin IX monomethyl ester oxidative cyclase (aerobic) (EC 1.14.13.81)
  genes: Sobic.003G132100
  NADPH + O2 + H+ + Mg-Protoporphyrin IX 13-monomethyl ester => H2O + NADP + 13(1)-Hydroxy-Mg-protoporphyrin IX 13-monomethyl ester
  NADPH + O2 + H+ + 13(1)-Oxo-Mg-protoporphyrin IX 13-monomethyl ester => 2 H2O + NADP + Divinylprotochlorophyllide
  NADPH + O2 + H+ + 13(1)-Hydroxy-Mg-protoporphyrin IX 13-monomethyl ester => 2 H2O + NADP + 13(1)-Oxo-Mg-protoporphyrin IX 13-monomethyl ester
Divinyl (proto)chlorophyllide a 8-vinyl-reductase (EC 1.3.1.75)
  genes: Sobic.001G372600
  NADPH + H+ + Divinylprotochlorophyllide <=> NADP + monovinyl protochlorophyllide a
Geranylgeranyl diphosphate reductase (EC 1.3.1.83)
  genes: Sobic.004G238500
  NADPH + H+ + Tetrahydrogeranylgeranyl diphosphate => NADP + Phytyl diphosphate
  NADPH + H+ + Dihydrogeranylgeranyl diphosphate => NADP + Tetrahydrogeranylgeranyl diphosphate
  NADPH + H+ + Geranylgeranyl diphosphate => NADP + Dihydrogeranylgeranyl diphosphate
  NADPH + H+ + GG-chl a <=> NADP + dihydroGG-chl a
  NADPH + 2 H+ + tetrahydroGG-chl a <=> NADP + Chlorophyll a
  NADPH + H+ + dihydroGG-chl a <=> NADP + tetrahydroGG-chl a
Chlorophyll a synthase ChlG (EC 2.5.1.62)
  genes: Sobic.009G104700
  2 H+ + Chlorophyllide + Phytyl diphosphate <=> PPi + Chlorophyll a
  H+ + Geranylgeranyl diphosphate + Chlorophyllide <=> PPi + GG-chl a
Light-dependent protochlorophyllide reductase (EC 1.3.1.33)
  genes: Sobic.001G206200, Sobic.006G268200
  NADP + Chlorophyllide <=> NADPH + H+ + monovinyl protochlorophyllide a

Class: Cofactors

MetaCyc pathways covered: 3,8-divinyl-chlorophyllide a biosynthesis I (aerobic, light-dependent); chlorophyll a biosynthesis II; chlorophyll a biosynthesis I